Pathway: Hippo signaling pathway - multiple species - Sciurus carolinensis (gray squirrel)
KEGG pathway ncar04392
Organism: Sciurus carolinensis (gray squirrel) (Eukaryotes > Animals > Mammals > Rodents)
Projected from a reference pathway through KEGG orthologs, so not all of it need apply to this organism.
Class: Environmental Information Processing > Signal transduction

Hippo signaling pathways control diverse aspects of cell proliferation, survival, and morphogenesis in eukaryotes. The core organization of these networks is conserved over a billion years of evolution, with related forms described in animals and fungi. In Drosophila and mammals, Hippo/MST co-operate with Mats/Mob1 and Salvador/WW45 to activate Warts/LATS, which negatively regulates Yorkie/YAP. Yorkie/YAP interact with Scalloped/TEAD to promote gene transcriptions and control organ size through the balance between cell proliferation and apoptosis. In C. elegans, WTS-1 YAP-1 EGL-44 axis is conserved and regulates thermotolerance and healthy lifespan. In S. cerevisiae, the LATS-related Dbf2 or Dbf20 kinase in complex with Mob1 controls mitotic exit and cytokinesis, and the Hippo/MST family of kinases, STE-20, modulates Tec1, the putative yeast TEAD ortholog.

Interactions and regulation (reference wiring, genes placed by orthology):
  Rassf1 activates Stk3.
  Stk3 activates Lats2/Lats1 by phosphorylation.
  Lats2/Lats1 inhibits Yap1/Wwtr1 by phosphorylation.
  Rassf6 inhibits Stk3.
  Fat4 indirectly activates the complex of Wwc1 + Nf2 + Frmd6.
  Csnk1e indirectly activates the complex of Wwc1 + Nf2 + Frmd6.
  Wwc1 indirectly activates the complex of Sav1 + Stk3.
  Wtip/Limd1/Ajuba inhibits Sav1 and Lats2/Lats1.
  Fat4 indirectly activates the complex of Wwc1 + Nf2.
  Csnk1e indirectly activates the complex of Wwc1 + Nf2.
  Wwc1 indirectly activates the complex of Sav1 + Stk3.
  Lats2/Lats1 inhibits Yap1 by phosphorylation.
  Lats2/Lats1 inhibits Yap1.

Genes:
  Pak1 (124958584): serine/threonine-protein kinase PAK 1 [K04409; EC 2.7.11.1]
  Stk3 (124992491): serine/threonine kinase 3 [K04412]
  Lats2 (124985072): serine/threonine-protein kinase LATS2 isoform X1 [K08791; EC 2.7.11.1]
  Lats1 (124989631): serine/threonine-protein kinase LATS1 isoform X1 [K08791; EC 2.7.11.1]
  Csnk1e (124982481): casein kinase I isoform X1 [K08960; EC 2.7.11.1]
  Rassf1 (124992902): Ras association domain-containing protein 1 [K09850]
  Rassf6 (124994054): Ras association domain-containing protein 6 [K09854]
  Fat4 (124994424): protocadherin Fat 4 [K16669]
  Wtip (124967485): Wilms tumor protein 1-interacting protein isoform X1 [K16682]
  Limd1 (124968927): LIM domain-containing protein 1-like [K16682]
  Ajuba (124977711): LIM domain-containing protein ajuba [K16682]
  Nf2 (124990620): merlin [K16684]
  Wwc1 (124986941): protein KIBRA [K16685]
  Sav1 (124976184): scaffold protein salvador [K16686]
  Yap1 (124958578): transcriptional coactivator YAP1 [K16687]
  Wwtr1 (124992589): WW domain-containing transcription regulator protein 1 [K16820]
  Frmd6 (124977164): FERM domain-containing protein 6 [K16822]
